Organism: Streptomyces rubrolavendulae. Proteins placed by automatic annotation (unreviewed entries).

Other members. Genes: efp (A4G23_00735, A0A1D8FXK7)

Pathway: polypeptide chain elongation (protein biosynthesis) in Streptomyces rubrolavendulae.
